Pathway: Starch and sucrose metabolism - Shewanella spartinae
KEGG pathway sspa00500
Organism: Shewanella spartinae (Prokaryotes > Bacteria > other Gammaproteobacteria > Shewanella)
Derived from the reference map by orthology, which does not show that the pathway is active here.
Class: Metabolism > Carbohydrate metabolism

[Glycogen biosynthesis, glucose-1P => glycogen/starch (module M00854, complete in this genome)]
(1) D-Glucose 1-phosphate => UDP-glucose. UTP + D-Glucose 1-phosphate <=> Diphosphate + UDP-glucose (R00289, EC 2.7.7.9). Catalysed by UTP--glucose-1-phosphate uridylyltransferase: galU (K0I31_07365).
(2) UDP-glucose => Amylose. Reaction R00292. No gene is listed for this step.
(3) From the substrate of step 1: D-Glucose 1-phosphate => ADP-glucose. ATP + D-Glucose 1-phosphate <=> Diphosphate + ADP-glucose (R00948, EC 2.7.7.27). Catalysed by glucose-1-phosphate adenylyltransferase: glgC (K0I31_05925).
(4) ADP-glucose => Amylose. ADP-glucose + Amylose <=> ADP + Amylose (R02421, EC 2.4.1.21). Catalysed by starch synthase: K0I31_05930.
(5) Amylose <=> Starch (R02110, EC 2.4.1.18). Catalysed by 1,4-alpha-glucan branching enzyme: glgB (K0I31_05910).

[Glycogen degradation, glycogen => glucose-6P (module M00855, partly present)]
(1) Starch => D-Glucose 1-phosphate. Starch + Orthophosphate <=> Amylose + D-Glucose 1-phosphate (R02111, EC 2.4.1.1). Catalysed by glycogen phosphorylase: K0I31_05920; 4-alpha-glucanotransferase: malQ (K0I31_05905).
(2) D-Glucose 1-phosphate <=> D-Glucose 6-phosphate (R08639, EC 5.4.2.2). Catalysed by phosphoglucomutase: pgm (K0I31_09925).

[Further reactions]
Starch => Maltodextrin. Starch + n H2O <=> (n+1) Maltodextrin (R11261, EC 3.2.1.68). Catalysed by isoamylase: glgX (K0I31_05915).
D-Glucose 6-phosphate <=> D-Fructose 6-phosphate (R00771, EC 5.3.1.9). Catalysed by glucose-6-phosphate isomerase: pgi (K0I31_05485).
alpha,alpha-Trehalose => alpha,alpha'-Trehalose 6-phosphate. alpha,alpha-Trehalose + Protein N(pi)-phospho-L-histidine <=> alpha,alpha'-Trehalose 6-phosphate + Protein histidine (R02780, EC 2.7.1.201). Catalysed by sugar PTS system EIIA component: crr (K0I31_09625).
Starch => D-Glucose. Starch + H2O <=> D-Glucose + Starch (R01790, EC 3.2.1.3). Catalysed by glucoamylase: K0I31_09670.
Maltose => D-Glucose. Maltose + H2O <=> 2 D-Glucose (R00028, EC 3.2.1.20). Catalysed by alpha-glucosidase: K0I31_09690, K0I31_09765, K0I31_11990.
Maltose => Maltose 6'-phosphate. Protein N(pi)-phospho-L-histidine + Maltose <=> Protein histidine + Maltose 6'-phosphate (R04111, EC 2.7.1.208). Catalysed by sugar PTS system EIIA component: crr.
Maltose => D-Glucose + Amylose. Amylose + n D-Glucose <=> n Maltose (R05196, EC 2.4.1.25). Catalysed by 4-alpha-glucanotransferase: malQ.
Dextrin => D-Glucose. Dextrin + H2O <=> D-Glucose + Dextrin (R01791, EC 3.2.1.3). Catalysed by glucoamylase: K0I31_09670.
Sucrose => D-Glucose + D-Fructose. Sucrose + H2O <=> D-Fructose + D-Glucose (R00801, EC 3.2.1.20). Catalysed by alpha-glucosidase: K0I31_09690, K0I31_09765, K0I31_11990.
D-Fructose => D-Fructose 6-phosphate. ATP + D-Fructose <=> ADP + D-Fructose 6-phosphate (R00760, EC 2.7.1.4). Catalysed by fructokinase: mak (K0I31_07335).

[Modules complete in this genome]
Glycogen biosynthesis, glucose-1P => glycogen/starch (M00854)
